glycolysis I (from glucose 6-phosphate) in Chlorella ohadii
Subsystem of Chlorella Ohadii GEM (fayazsoleymani/c_ohadii_GEM), a genome-scale metabolic model of Chlorella ohadii. It holds 11 reactions and 25 genes.

- ATP + 3-phospho-D-glycerate => 3-phospho-D-glyceroyl phosphate + ADP in the chloroplast. phosphoglycerate kinase;3-phosphoglycerate kinase (EC 2.7.2.3), encoded by KAI7841103.1 or KAI7844575.1.
- D-glucopyranose-6-phosphate => beta-D-fructofuranose 6-phosphate in the cytoplasm. glucose-6-phosphate isomerase;phosphoglucose isomerase;phosphohexose isomerase;glucose 6-phosphate isomerase;Glucose-6-phosphate isomerase (EC 5.3.1.9), encoded by KAI7835527.1 and KAI7837397.1.
- D-glyceraldehyde 3-phosphate => glycerone phosphate in the cytoplasm. triosephosphate isomerase;D-glyceraldehyde-3-phosphate aldose-ketose-isomerase;triose phosphate isomerase;triose-phosphate isomerase_cytoplasm, encoded by KAI7844483.1 or KAI7844482.1.
- D-glyceraldehyde 3-phosphate => glycerone phosphate in the mitochondrion. triosephosphate isomerase;D-glyceraldehyde-3-phosphate aldose-ketose-isomerase;triose phosphate isomerase;triose-phosphate isomerase_mitochondrion, encoded by KAI7837786.1.
- phosphoenolpyruvate + H2O => 2-phospho-D-glycerate in the cytoplasm. phosphoglycerate enolase;phosphopyruvate hydratase (EC 4.2.1.11), encoded by KAI7836164.1.
- 2-phospho-D-glycerate => 3-phospho-D-glycerate in the cytoplasm. 2,3-bisphosphoglycerate-independent phosphoglycerate mutase;2,3-bisphosphoglycerate-dependent phosphoglycerate mutase;cofactor-independent phosphoglycerate mutase (EC 5.4.2.12), encoded by KAI7842857.1 or KAI7837955.1 or KAI7845742.1.
- beta-D-fructose 1,6-bisphosphate => D-glyceraldehyde 3-phosphate + glycerone phosphate in the chloroplast. fructose-1,6-bisphosphate aldolase;D-fructose-1,6-bisphosphate D-glyceraldehyde-3-phosphate-lyase (glycerone-phosphate-forming);fructose bisphosphate aldolase;fructose-bisphosphate aldolase;D-fructose 1,6-bisphosphate aldolase (EC 4.1.2.13), encoded by KAI7844816.1 or KAI7838012.1 or KAI7840511.1 or KAI7838013.1 or KAI7840764.1.
- glycerone phosphate => D-glyceraldehyde 3-phosphate in the chloroplast. triosephosphate isomerase;D-glyceraldehyde-3-phosphate aldose-ketose-isomerase;triose phosphate isomerase;triose-phosphate isomerase, encoded by KAI7844483.1 or KAI7844482.1 or KAI7837786.1.
- D-glyceraldehyde 3-phosphate + phosphate + NAD+ => H+ + NADH + 3-phospho-D-glyceroyl phosphate in the chloroplast. glyceraldehyde-3-phosphate dehydrogenase;NAD-dependent glyceraldehyde-3-phosphate dehydrogenase;glyceraldehyde 3-phosphate dehydrogenase;NAD+-dependent glyceraldehyde-3-phosphate dehydrogenase_chloroplast (EC 1.2.1.12), encoded by KAI7835402.1 or KAI7839438.1 or KAI7837751.1 or KAI7835403.1.
- ATP + beta-D-fructofuranose 6-phosphate => beta-D-fructose 1,6-bisphosphate + H+ + ADP in the chloroplast. 6-phosphofructose kinase;6-phosphofructokinase (EC 2.7.1.11), encoded by KAI7838960.1.
- beta-D-fructose 1,6-bisphosphate + H2O => phosphate + beta-D-fructofuranose 6-phosphate in the chloroplast. fructose-1,6-bisphosphatase;fructose 1,6-bisphosphatase;fructose-1,6-biphosphate phosphatase (EC 3.1.3.11), encoded by KAI7838948.1 or KAI7841302.1 or (KAI7839213.1 and KAI7842573.1).